MapMan bin: Cell cycle organisation > mitosis and meiosis > chromatin condensation > condensin I complex > component CAP-H
Species: Oryza brachyantha
Database: MapMan bin assignment (PLAZA 5.0)
Identifier: 13.3.1.2.3
Parent bin: Cell cycle organisation > mitosis and meiosis > chromatin condensation > condensin I complex

Genes assigned to this bin (1):
- LOC102713508 (condensin complex subunit 2)
